Pathway: Biotin metabolism - Weissella ceti WS74
KEGG pathway wct00780
Organism: Weissella ceti WS74 (Prokaryotes > Bacteria > Bacilli > Weissella)
Genes are placed on KEGG's reference pathway by orthology. The organism may not use every step.
Class: Metabolism > Metabolism of cofactors and vitamins

Biotin (vitamin H or vitamin B7) is the essential cofactor of biotin-dependent carboxylases, such as pyruvate carboxylase and acetyl-CoA carboxylase. Mammals cannot synthesize biotin, while in bacteria, fungi, and plants it is synthesized from pimelate thioester through different pathways. In E. coli and many organisms, pimelate thioester is derived from malonyl-ACP. The pathway starts with the methylation to malonyl-ACP methyl ester, followed by the fatty acid chain elongation cycle to form pimeloyl-ACP methyl ester, which is then demethylated to form pimeloyl-ACP. Pimeloyl-ACP is converted to biotin through the final four steps in the biotin bicyclic ring assembly, which are conserved among biotin-producing organisms. In B. subtilis, biotin is derived from pimeloyl-ACP formed by oxidative cleavage of long-chain acyl-ACPs. Some bacteria synthesize biotin from pimeloyl-CoA derived from pimelate. Biotin is covalently attached to biotin-dependent carboxylase by biotin protein ligase, also known as holocarboxylase synthase in mammals, to form an active holocarboxylase. After degradation of the biotinylated carboxylase into biocytin, it is further degraded by biotinidase to release free biotin, which is recycled in holocarboxylase synthesis. Biotin is catabolized by beta-oxidation of the valeric acid side chain or oxidation of sulfur in the heterocyclic ring.

Pimeloyl-ACP biosynthesis, BioC-BioH pathway, malonyl-ACP => pimeloyl-ACP (module M00572, partly present):
1) Malonyl-[acyl-carrier protein] => Malonyl-[acp] methyl ester. Reaction R09543. No gene is listed for this step.
2) Malonyl-[acp] methyl ester => 3-Ketoglutaryl-[acp] methyl ester. Malonyl-[acp] methyl ester + Malonyl-[acyl-carrier protein] <=> 3-Ketoglutaryl-[acp] methyl ester + CO2 + Acyl-carrier protein (R10115, EC 2.3.1.179). Catalysed by 3-oxoacyl-[acyl-carrier-protein] synthase II: WS74_0564.
3) 3-Ketoglutaryl-[acp] methyl ester => 3-Hydroxyglutaryl-[acp] methyl ester. 3-Ketoglutaryl-[acp] methyl ester + NADPH + H+ <=> 3-Hydroxyglutaryl-[acp] methyl ester + NADP+ (R10116, EC 1.1.1.100). Catalysed by 3-oxoacyl-[acyl-carrier protein] reductase: WS74_0565.
4) 3-Hydroxyglutaryl-[acp] methyl ester => Enoylglutaryl-[acp] methyl ester. 3-Hydroxyglutaryl-[acp] methyl ester <=> Enoylglutaryl-[acp] methyl ester + H2O (R10117, EC 4.2.1.59). Catalysed by 3-hydroxyacyl-[acyl-carrier-protein] dehydratase: WS74_0562, WS74_0572.
5) Enoylglutaryl-[acp] methyl ester => Glutaryl-[acp] methyl ester. Reaction R10118. No gene is listed for this step.
6) Glutaryl-[acp] methyl ester => 3-Ketopimeloyl-[acp] methyl ester. Glutaryl-[acp] methyl ester + Malonyl-[acyl-carrier protein] <=> 3-Ketopimeloyl-[acp] methyl ester + CO2 + Acyl-carrier protein (R10119, EC 2.3.1.179). Catalysed by 3-oxoacyl-[acyl-carrier-protein] synthase II: WS74_0564.
7) 3-Ketopimeloyl-[acp] methyl ester => 3-Hydroxypimeloyl-[acp] methyl ester. 3-Ketopimeloyl-[acp] methyl ester + NADPH + H+ <=> 3-Hydroxypimeloyl-[acp] methyl ester + NADP+ (R10120, EC 1.1.1.100). Catalysed by 3-oxoacyl-[acyl-carrier protein] reductase: WS74_0565.
8) 3-Hydroxypimeloyl-[acp] methyl ester => Enoylpimeloyl-[acp] methyl ester. 3-Hydroxypimeloyl-[acp] methyl ester <=> Enoylpimeloyl-[acp] methyl ester + H2O (R10121, EC 4.2.1.59). Catalysed by 3-hydroxyacyl-[acyl-carrier-protein] dehydratase: WS74_0562, WS74_0572.
9) Enoylpimeloyl-[acp] methyl ester => Pimeloyl-[acyl-carrier protein] methyl ester. Reaction R10122. No gene is listed for this step.
10) Pimeloyl-[acyl-carrier protein] methyl ester => Pimeloyl-[acyl-carrier protein]. Reaction R09725. No gene is listed for this step.

Further reactions:
* Biotin => Biotinyl-5'-AMP. ATP + Biotin <=> Diphosphate + Biotinyl-5'-AMP (R01074, EC 6.3.4.15). Catalysed by BirA family transcriptional regulator, biotin operon repressor / biotin---[acetyl-CoA-carboxylase] ligase: WS74_0558.
* Biotinyl-5'-AMP => Holo-[carboxylase]. Biotinyl-5'-AMP + Apo-[carboxylase] <=> AMP + Holo-[carboxylase] (R05145, EC 6.3.4.15). Catalysed by BirA family transcriptional regulator, biotin operon repressor / biotin---[acetyl-CoA-carboxylase] ligase: WS74_0558.
